MapMan bin: Protein homeostasis > ubiquitin-proteasome system > 26S proteasome > 20S core particle > alpha-type components > component alpha type-6
Species: Saccharum spontaneum
Database: MapMan bin assignment (PLAZA 5.0)
Identifier: 19.2.5.1.1.6
Parent bin: Protein homeostasis > ubiquitin-proteasome system > 26S proteasome > 20S core particle > alpha-type components

Genes assigned to this bin (3):
- Sspon.04G0029110-1B
- Sspon.04G0029110-2C
- Sspon.04G0029110-3D
